Organism: Punica granatum
Source: MapMan bin assignment (PLAZA 5.0)

Genes assigned to this bin (2):
- PGR083G2469
- PGR004G1569

MapMan bin: Chromatin organisation > post-translational histone modification > histone acetylation > NuA4 histone acetyltransferase complex > TINTIN module > methylation reader component MRG
Identifier: 12.3.1.1.3.2
Parent bin: Chromatin organisation > post-translational histone modification > histone acetylation > NuA4 histone acetyltransferase complex > TINTIN module
